A KEGG organism pathway
Organism: Shigella dysenteriae 1617 (serotype 1) (Prokaryotes > Bacteria > Enterobacteria > Shigella)
The steps and any description are KEGG's general ones. This genome's genes are matched to them by orthology.

[Reactions]
Benzoyl phosphate => Benzoate. Benzoyl phosphate + H2O <=> Benzoate + Orthophosphate (R01421, EC 3.6.1.7). Catalysed by acylphosphatase: Asd1617_01187.
Phenol => 4-Hydroxybenzoate. 4-Hydroxybenzoate <=> Phenol + CO2 (R01238, EC 4.1.1.61). Catalysed by vanillate/4-hydroxybenzoate decarboxylase subunit C: Asd1617_03942; flavin prenyltransferase: Asd1617_03382, Asd1617_03944; vanillate/4-hydroxybenzoate decarboxylase subunit D: Asd1617_03941.

This pathway is Aminobenzoate degradation - Shigella dysenteriae 1617 (serotype 1).
KEGG pathway sdz00627
Class: Metabolism > Xenobiotics biodegradation and metabolism
